Complex: Predicted complex CXCL17-DPP4-FNDC5-RPTN and others
Organism: Homo sapiens
Complex Portal accession: CPX-25252

Components:
1. TMPRSS11D (Transmembrane protease serine 11D, UniProt O60235)
2. DPP4 (Dipeptidyl peptidase 4, UniProt P27487)
3. CXCL17 (C-X-C motif chemokine 17, UniProt Q6UXB2)
4. RPTN (Repetin, UniProt Q6XPR3)
5. VSIG10L (V-set and immunoglobulin domain-containing protein 10-like, UniProt Q86VR7)
6. FNDC5 (Fibronectin type III domain-containing protein 5, UniProt Q8NAU1)

hu.MAP: huMAP3_06228.1
Evidence: machine learning method evidence used in automatic assertion (ECO:0008004)